Citrate cycle (TCA cycle) - Microbacterium terricola
KEGG pathway mtec00020
Organism: Microbacterium terricola (Prokaryotes > Bacteria > Actinomycetota > Microbacterium)
The steps and any description are KEGG's general ones. This genome's genes are matched to them by orthology.
Class: Metabolism > Carbohydrate metabolism

The citrate cycle (TCA cycle, Krebs cycle) is an important aerobic pathway for the final steps of the oxidation of carbohydrates and fatty acids. The cycle starts with acetyl-CoA, the activated form of acetate, derived from glycolysis and pyruvate oxidation for carbohydrates and from beta oxidation of fatty acids. The two-carbon acetyl group in acetyl-CoA is transferred to the four-carbon compound of oxaloacetate to form the six-carbon compound of citrate. In a series of reactions two carbons in citrate are oxidized to CO2 and the reaction pathway supplies NADH for use in the oxidative phosphorylation and other metabolic processes. The pathway also supplies important precursor metabolites including 2-oxoglutarate. At the end of the cycle the remaining four-carbon part is transformed back to oxaloacetate. According to the genome sequence data, many organisms seem to lack genes for the full cycle, but contain genes for specific segments.

[Citrate cycle (TCA cycle, Krebs cycle) (module M00009, complete in this genome)]
1) Acetyl-CoA + Oxaloacetate <=> Citrate. Citrate + CoA <=> Acetyl-CoA + H2O + Oxaloacetate (R00351, EC 2.3.3.1). Catalysed by citrate synthase: OAU46_06130.
2) Citrate <=> Isocitrate. Citrate <=> cis-Aconitate + H2O (R01325, EC 4.2.1.3). Catalysed by aconitate hydratase: acnA (OAU46_08045). Then: Isocitrate <=> cis-Aconitate + H2O (R01900, EC 4.2.1.3). Catalysed by aconitate hydratase: acnA. Alternatively: Citrate <=> Isocitrate (R01324, EC 4.2.1.3). Catalysed by aconitate hydratase: acnA.
3) Isocitrate => 2-Oxoglutarate. Isocitrate + NADP+ <=> Oxalosuccinate + NADPH + H+ (R01899, EC 1.1.1.42). Catalysed by isocitrate dehydrogenase: OAU46_11635. Then: Oxalosuccinate <=> 2-Oxoglutarate + CO2 (R00268, EC 1.1.1.42). Catalysed by isocitrate dehydrogenase: OAU46_11635. Alternatively: Isocitrate + NADP+ <=> 2-Oxoglutarate + CO2 + NADPH + H+ (R00267, EC 1.1.1.42). Catalysed by isocitrate dehydrogenase: OAU46_11635.
4) 2-Oxoglutarate + Enzyme N6-(lipoyl)lysine => [Dihydrolipoyllysine-residue succinyltransferase] S-succinyldihydrolipoyllysine. 2-Oxoglutarate + Thiamin diphosphate <=> 3-Carboxy-1-hydroxypropyl-ThPP + CO2 (R00621, EC 1.2.4.2). Catalysed by multifunctional 2-oxoglutarate metabolism enzyme: OAU46_10815. Then: 3-Carboxy-1-hydroxypropyl-ThPP + Enzyme N6-(lipoyl)lysine <=> [Dihydrolipoyllysine-residue succinyltransferase] S-succinyldihydrolipoyllysine + Thiamin diphosphate (R03316, EC 1.2.4.2). Catalysed by multifunctional 2-oxoglutarate metabolism enzyme: OAU46_10815. Alternatively: 2-Oxoglutarate + Enzyme N6-(lipoyl)lysine <=> [Dihydrolipoyllysine-residue succinyltransferase] S-succinyldihydrolipoyllysine + CO2 (R01700, EC 1.2.4.2). Catalysed by multifunctional 2-oxoglutarate metabolism enzyme: OAU46_10815.
5) [Dihydrolipoyllysine-residue succinyltransferase] S-succinyldihydrolipoyllysine <=> Succinyl-CoA + Enzyme N6-(dihydrolipoyl)lysine. Succinyl-CoA + Enzyme N6-(dihydrolipoyl)lysine <=> CoA + [Dihydrolipoyllysine-residue succinyltransferase] S-succinyldihydrolipoyllysine (R02570, EC 2.3.1.61). Catalysed by multifunctional 2-oxoglutarate metabolism enzyme: OAU46_10815.
6) Enzyme N6-(dihydrolipoyl)lysine <=> Enzyme N6-(lipoyl)lysine. Enzyme N6-(dihydrolipoyl)lysine + NAD+ <=> Enzyme N6-(lipoyl)lysine + NADH + H+ (R07618, EC 1.8.1.4). Catalysed by dihydrolipoyl dehydrogenase: lpdA (OAU46_07950), lpdA (OAU46_09455).
7) Succinyl-CoA <=> Succinate. ATP + Succinate + CoA <=> ADP + Orthophosphate + Succinyl-CoA (R00405, EC 6.2.1.5). Catalysed by succinyl-CoA synthetase alpha subunit: sucD (OAU46_11830); succinyl-CoA synthetase beta subunit: sucC (OAU46_11835).
8) Succinate <=> Fumarate. Quinone + Succinate <=> Hydroquinone + Fumarate (R02164, EC 1.3.5.1). Catalysed by succinate dehydrogenase flavoprotein subunit: sdhA (OAU46_11390); succinate dehydrogenase iron-sulfur subunit: OAU46_11395; succinate dehydrogenase cytochrome b subunit: sdhC (OAU46_11380); succinate dehydrogenase membrane anchor subunit: OAU46_11385.
9) Fumarate <=> (S)-Malate. (S)-Malate <=> Fumarate + H2O (R01082, EC 4.2.1.2). Catalysed by fumarate hydratase, class II: OAU46_05870.
10) (S)-Malate => Oxaloacetate. (S)-Malate + NAD+ <=> Oxaloacetate + NADH + H+ (R00342, EC 1.1.1.37). Catalysed by malate dehydrogenase: OAU46_13785. Alternatively: (S)-Malate + Quinone <=> Oxaloacetate + Hydroquinone (R00361, EC 1.1.5.4). Catalysed by malate dehydrogenase (quinone): OAU46_04270.

[Pyruvate oxidation, pyruvate => acetyl-CoA (module M00307, complete in this genome)]
1) Pyruvate + Thiamin diphosphate => 2-(alpha-Hydroxyethyl)thiamine diphosphate. Pyruvate + Thiamin diphosphate <=> 2-(alpha-Hydroxyethyl)thiamine diphosphate + CO2 (R00014, EC 1.2.4.1). Catalysed by pyruvate dehydrogenase E1 component: aceE (OAU46_07860).
2) 2-(alpha-Hydroxyethyl)thiamine diphosphate + Enzyme N6-(lipoyl)lysine <=> [Dihydrolipoyllysine-residue acetyltransferase] S-acetyldihydrolipoyllysine + Thiamin diphosphate (R03270, EC 1.2.4.1). Catalysed by pyruvate dehydrogenase E1 component: aceE.
3) [Dihydrolipoyllysine-residue acetyltransferase] S-acetyldihydrolipoyllysine <=> Acetyl-CoA + Enzyme N6-(dihydrolipoyl)lysine. Acetyl-CoA + Enzyme N6-(dihydrolipoyl)lysine <=> CoA + [Dihydrolipoyllysine-residue acetyltransferase] S-acetyldihydrolipoyllysine (R02569, EC 2.3.1.12). Catalysed by pyruvate dehydrogenase E2 component (dihydrolipoyllysine-residue acetyltransferase): sucB (OAU46_07945).
  Alternative to steps 1-3: Pyruvate => Acetyl-CoA. Pyruvate + CoA + NAD+ <=> Acetyl-CoA + CO2 + NADH + H+ (R00209, EC 1.2.1.104). Catalysed by pyruvate dehydrogenase E1 component: aceE; dihydrolipoyl dehydrogenase: lpdA; pyruvate dehydrogenase E2 component (dihydrolipoyllysine-residue acetyltransferase): sucB.
4) Enzyme N6-(dihydrolipoyl)lysine <=> Enzyme N6-(lipoyl)lysine. Reaction R07618 (lpdA), as in step 6 of module M00009.

[Further reactions]
  Oxaloacetate => Phosphoenolpyruvate. GTP + Oxaloacetate <=> GDP + Phosphoenolpyruvate + CO2 (R00431, EC 4.1.1.32). Catalysed by phosphoenolpyruvate carboxykinase (GTP): OAU46_11510, OAU46_13370.
  Oxaloacetate => Phosphoenolpyruvate. ITP + Oxaloacetate <=> IDP + Phosphoenolpyruvate + CO2 (R00726, EC 4.1.1.32). Catalysed by phosphoenolpyruvate carboxykinase (GTP): OAU46_11510, OAU46_13370.
  Pyruvate => Oxaloacetate. ATP + Pyruvate + HCO3- <=> ADP + Orthophosphate + Oxaloacetate (R00344, EC 6.4.1.1). Catalysed by pyruvate carboxylase: OAU46_09415.

[Compounds on the reference map, across all species]
Pyruvate; Acetyl-CoA; 2-Oxoglutarate; Oxaloacetate; Succinate; Thiamin diphosphate; Phosphoenolpyruvate; Succinyl-CoA; Fumarate; (S)-Malate; Citrate; Isocitrate; cis-Aconitate; 2-(alpha-Hydroxyethyl)thiamine diphosphate; Oxalosuccinate; 3-Carboxy-1-hydroxypropyl-ThPP; Enzyme N6-(lipoyl)lysine; Enzyme N6-(dihydrolipoyl)lysine; [Dihydrolipoyllysine-residue succinyltransferase] S-succinyldihydrolipoyllysine; [Dihydrolipoyllysine-residue acetyltransferase] S-acetyldihydrolipoyllysine

[Modules complete in this genome]
  Citrate cycle, first carbon oxidation, oxaloacetate => 2-oxoglutarate (M00010)
  Citrate cycle, second carbon oxidation, 2-oxoglutarate => oxaloacetate (M00011)
  Gluconeogenesis, oxaloacetate => fructose-6P (M00003)
  Citrate cycle (TCA cycle, Krebs cycle) (M00009)
  Pyruvate oxidation, pyruvate => acetyl-CoA (M00307)
  Methylcitrate cycle (M00982)

[Related pathways]
  Glycolysis / Gluconeogenesis; Ascorbate and aldarate metabolism; Fatty acid biosynthesis; Fatty acid degradation; Oxidative phosphorylation; Arginine biosynthesis; Alanine, aspartate and glutamate metabolism; Valine, leucine and isoleucine degradation; Tyrosine metabolism; D-Amino acid metabolism; Glyoxylate and dicarboxylate metabolism
